EMBL GEMs Brevundimonas aveniformis DSM 17977: Transport, Inner Membrane
Organism: Brevundimonas aveniformis DSM 17977
110 reactions and 16 genes.
The model file names no subsystems; reactions are grouped by the subsystem or pathway that their identifiers have in BiGG, VMH, KEGG or MetaCyc, so a group may be only a fragment of its pathway.

1. 2-Acyl-sn-glycero-3-phosphatidate (n-C14:0) transporter via facilitated diffusion (periplasm) (2AGPA140tipp)
   2-tetradecanoyl-sn-glycerol 3-phosphate [periplasm] -> 2-tetradecanoyl-sn-glycerol 3-phosphate [cytosol]

2. 2-Acyl-sn-glycero-3-phosphatidate (n-C14:1) transporter via facilitated diffusion (periplasm) (2AGPA141tipp)
   2-tetradec-7-enoyl-sn-glycerol 3-phosphate [periplasm] -> 2-tetradec-7-enoyl-sn-glycerol 3-phosphate [cytosol]

3. 2-Acyl-sn-glycero-3-phosphatidate (n-C16:1) transporter via facilitated diffusion (periplasm) (2AGPA161tipp)
   2-hexadec-9-enoyl-sn-glycerol 3-phosphate [periplasm] -> 2-hexadec-9-enoyl-sn-glycerol 3-phosphate [cytosol]

4. 2-Acyl-sn-glycero-3-phosphoethanolamine (n-C12:0) transporter via facilitated diffusion (periplasm) (2AGPE120tipp)
   2-Acyl-sn-glycero-3-phosphoethanolamine (n-C12:0) [periplasm] -> 2-Acyl-sn-glycero-3-phosphoethanolamine (n-C12:0) [cytosol]

5. 2-Acyl-sn-glycero-3-phosphoethanolamine (n-C14:0) transporter via facilitated diffusion (periplasm) (2AGPE140tipp)
   2-Acyl-sn-glycero-3-phosphoethanolamine (n-C14:0) [periplasm] -> 2-Acyl-sn-glycero-3-phosphoethanolamine (n-C14:0) [cytosol]

6. 2-Acyl-sn-glycero-3-phosphoethanolamine (n-C14:1) transporter via facilitated diffusion (periplasm) (2AGPE141tipp)
   2-Acyl-sn-glycero-3-phosphoethanolamine (n-C14:1) [periplasm] -> 2-Acyl-sn-glycero-3-phosphoethanolamine (n-C14:1) [cytosol]

7. 2-Acyl-sn-glycero-3-phosphoethanolamine (n-C16:0) transporter via facilitated diffusion (periplasm) (2AGPE160tipp)
   2-Acyl-sn-glycero-3-phosphoethanolamine (n-C16:0) [periplasm] -> 2-Acyl-sn-glycero-3-phosphoethanolamine (n-C16:0) [cytosol]

8. 2-Acyl-sn-glycero-3-phosphoethanolamine (n-C16:1) transporter via facilitated diffusion (periplasm) (2AGPE161tipp)
   2-Acyl-sn-glycero-3-phosphoethanolamine (n-C16:1) [periplasm] -> 2-Acyl-sn-glycero-3-phosphoethanolamine (n-C16:1) [cytosol]

9. 2-Acyl-sn-glycero-3-phosphoethanolamine (n-C18:0) transporter via facilitated diffusion (periplasm) (2AGPE180tipp)
   2-Acyl-sn-glycero-3-phosphoethanolamine (n-C18:0) [periplasm] -> 2-Acyl-sn-glycero-3-phosphoethanolamine (n-C18:0) [cytosol]

10. 2-Acyl-sn-glycero-3-phosphoethanolamine (n-C18:1) transporter via facilitated diffusion (periplasm) (2AGPE181tipp)
   2-Acyl-sn-glycero-3-phosphoethanolamine (n-C18:1) [periplasm] -> 2-Acyl-sn-glycero-3-phosphoethanolamine (n-C18:1) [cytosol]

11. 2-Acyl-sn-glycero-3-phosphoglycerol (n-C12:0) transporter via facilitated diffusion (periplasm) (2AGPG120tipp)
   2-Acyl-sn-glycero-3-phosphoglycerol (n-C12:0) [periplasm] -> 2-Acyl-sn-glycero-3-phosphoglycerol (n-C12:0) [cytosol]

12. 2-Acyl-sn-glycero-3-phosphoglycerol (n-C14:0) transporter via facilitated diffusion (periplasm) (2AGPG140tipp)
   2-Acyl-sn-glycero-3-phosphoglycerol (n-C14:0) [periplasm] -> 2-Acyl-sn-glycero-3-phosphoglycerol (n-C14:0) [cytosol]

13. 2-Acyl-sn-glycero-3-phosphoglycerol (n-C14:1) transporter via facilitated diffusion (periplasm) (2AGPG141tipp)
   2-Acyl-sn-glycero-3-phosphoglycerol (n-C14:1) [periplasm] -> 2-Acyl-sn-glycero-3-phosphoglycerol (n-C14:1) [cytosol]

14. 2-Acyl-sn-glycero-3-phosphoglycerol (n-C16:0) transporter via facilitated diffusion (periplasm) (2AGPG160tipp)
   2-Acyl-sn-glycero-3-phosphoglycerol (n-C16:0) [periplasm] -> 2-Acyl-sn-glycero-3-phosphoglycerol (n-C16:0) [cytosol]

15. 2-Acyl-sn-glycero-3-phosphoglycerol (n-C16:1) transporter via facilitated diffusion (periplasm) (2AGPG161tipp)
   2-Acyl-sn-glycero-3-phosphoglycerol (n-C16:1) [periplasm] -> 2-Acyl-sn-glycero-3-phosphoglycerol (n-C16:1) [cytosol]

16. 2-Acyl-sn-glycero-3-phosphoglycerol (n-C18:0) transporter via facilitated diffusion (periplasm) (2AGPG180tipp)
   2-Acyl-sn-glycero-3-phosphoglycerol (n-C18:0) [periplasm] -> 2-Acyl-sn-glycero-3-phosphoglycerol (n-C18:0) [cytosol]

17. 2-Acyl-sn-glycero-3-phosphoglycerol (n-C18:1) transporter via facilitated diffusion (periplasm) (2AGPG181tipp)
   2-Acyl-sn-glycero-3-phosphoglycerol (n-C18:1) [periplasm] -> 2-Acyl-sn-glycero-3-phosphoglycerol (n-C18:1) [cytosol]

18. D Glycerate 2 phosphate phosphate antiporter periplasm (2PGt6pp)
   Phosphate [cytosol] + D-Glycerate 2-phosphate [periplasm] -> D-Glycerate 2-phosphate [cytosol] + Phosphate [periplasm]

19. 3OXOADPt LPAREN pp RPAREN (3OXOADPt_pp)
   H+ [periplasm] + 3-Oxoadipate [periplasm] <-> H+ [cytosol] + 3-Oxoadipate [cytosol]
   Genes: WP_029086739.1

20. 3 Phospho D glycerate phosphate antiporter periplasm (3PGt6pp)
   Phosphate [cytosol] + 3-Phospho-D-glycerate [periplasm] -> 3-Phospho-D-glycerate [cytosol] + Phosphate [periplasm]

21. 4-hydroxybenzoaldehyde transport in via proton symport  (periplasm) (4HBALDt2pp)
   H+ [periplasm] + 4-Hydroxybenzaldehyde [periplasm] -> H+ [cytosol] + 4-Hydroxybenzaldehyde [cytosol]

22. 4 hydroxyphenylacetate transport in via proton symport periplasm (4HOXPACt2pp)
   H+ [periplasm] + 4-Hydroxyphenylacetate [periplasm] -> H+ [cytosol] + 4-Hydroxyphenylacetate [cytosol]

23. 4-hydroxy-L-threonine transport (4HTHRtrpp)
   H+ [periplasm] + 4-Hydroxy-L-threonine [periplasm] <-> 4-Hydroxy-L-threonine [cytosol] + H+ [cytosol]

24. 5-Dehydro-D-gluconate transport via proton symport, reversible (periplasm) (5DGLCNt2rpp)
   5-Dehydro-D-gluconate [periplasm] + H+ [periplasm] <-> 5-Dehydro-D-gluconate [cytosol] + H+ [cytosol]

25. Cisaconitate transport periplasm (ACONCtupp)
   Cis-Aconitate [periplasm] -> Cis-Aconitate [cytosol]

26. Acetate reversible transport via proton symport (periplasm) (ACt2rpp)
   Acetate [periplasm] + H+ [periplasm] <-> Acetate [cytosol] + H+ [cytosol]
   Genes: WP_051257110.1

27. Arsenite transporter via sodium antiport (periplasm) (ASO3t4pp)
   Arsenite [cytosol] + Sodium [periplasm] -> Sodium [cytosol] + Arsenite [periplasm]

28. Arsenate reversible transport via symport (periplasm) (ASO4rt2rpp)
   H+ [periplasm] + Arsenate [periplasm] <-> Arsenate [cytosol] + H+ [cytosol]
   Genes: WP_029087372.1

29. Aspartate transport via proton symport (2 H) (periplasm) (ASPt2_2pp)
   L-Aspartate [periplasm] + 2 H+ [periplasm] -> L-Aspartate [cytosol] + 2 H+ [cytosol]
   Genes: WP_051257110.1

30. L-aspartate transport in via proton symport (periplasm) (ASPt2pp)
   L-Aspartate [periplasm] + H+ [periplasm] -> L-Aspartate [cytosol] + H+ [cytosol]
   Genes: WP_029087722.1

31. Butanol transport via proton symport (periplasm) (BTOHt2rpp)
   H+ [periplasm] + Butanol [periplasm] <-> H+ [cytosol] + Butanol [cytosol]

32. Butyrate transport via proton symport, reversible (periplasm) (BUTt2rpp)
   Butyrate (n-C4:0) [periplasm] + H+ [periplasm] <-> Butyrate (n-C4:0) [cytosol] + H+ [cytosol]

33. Benzaldehyde transport in via proton symport (periplasm) (BZALt2pp)
   H+ [periplasm] + Benzaldehyde [periplasm] -> H+ [cytosol] + Benzaldehyde [cytosol]

34. Benzoate transport in via proton symport (periplasm) (BZt1pp)
   H+ [periplasm] + Benzoate [periplasm] -> H+ [cytosol] + Benzoate [cytosol]
   Genes: WP_051257110.1

35. CO2 transporter via diffusion (periplasm) (CO2tpp)
   CO2 [periplasm] <-> CO2 [cytosol]
   Genes: none (spontaneous)

36. L-carnitine outward transport (H+ antiport) (CRNt2rpp)
   L-Carnitine [periplasm] + H+ [periplasm] <-> L-Carnitine [cytosol] + H+ [cytosol]
   Genes: WP_084169136.1

37. D-alanine transport in via proton symport (periplasm) (DALAt2pp)
   D-Alanine [periplasm] + H+ [periplasm] -> D-Alanine [cytosol] + H+ [cytosol]

38. D-arabinose transport via proton antiport (periplasm) (DARBt3ipp)
   H+ [periplasm] + D Arabinose [cytosol] -> H+ [cytosol] + D Arabinose [periplasm]
   Genes: WP_029085799.1

39. Deoxy D ribose transport via proton symport periplasm (DRIBtpp)
   H+ [periplasm] + Deoxyribose [periplasm] <-> H+ [cytosol] + Deoxyribose [cytosol]

40. 1-deoxy-d-xyluose transport (DXYLUDtpp)
   H+ [periplasm] + 1-deoxy-D-xylulose [periplasm] -> 1-deoxy-D-xylulose [cytosol] + H+ [cytosol]

41. Ethanol reversible transport via diffusion (periplasm) (ETOHtrpp)
   Ethanol [periplasm] <-> Ethanol [cytosol]
   Genes: none (spontaneous)

42. Fatty-acid--CoA ligase (isobutanoate transport via vectoral Co-A coupling) (FACOAL40It2pp)
   ATP [cytosol] + CoA [cytosol] + H+ [periplasm] + Isobutyrate [periplasm] -> AMP [cytosol] + H+ [cytosol] + Diphosphate [cytosol] + Isobutyryl-CoA [cytosol]

43. Fatty-acid--CoA ligase (isovalerate transport via vectoral Co-A coupling) (FACOAL50It2pp)
   ATP [cytosol] + CoA [cytosol] + H+ [periplasm] + 3-Methylbutanoic acid [periplasm] -> AMP [cytosol] + H+ [cytosol] + Diphosphate [cytosol] + Isovaleryl-CoA [cytosol]

44. Iron (II) transport via ABC system (GTP) (periplasm) (FE2Gabcpp)
   GTP [cytosol] + H2O [cytosol] + Fe2+ [periplasm] -> Fe2+ [cytosol] + GDP [cytosol] + H+ [cytosol] + Phosphate [cytosol]
   Genes: WP_029087452.1

45. Iron (III) transport via ABC system (GTP) (periplasm) (FE3Gabcpp)
   GTP [cytosol] + H2O [cytosol] + Fe3+ [periplasm] -> Fe3+ [cytosol] + GDP [cytosol] + H+ [cytosol] + Phosphate [cytosol]
   Genes: WP_029087452.1

46. Formamide transport (FOAMtrpp)
   Formamide [cytosol] <-> Formamide [periplasm]

47. Formate transport via diffusion (cytoplasm to periplasm) (FORtppi)
   Formate [cytosol] -> Formate [periplasm]

48. Fumarate transport via proton symport (2 H) (periplasm) (FUMt2_2pp)
   Fumarate [periplasm] + 2 H+ [periplasm] -> Fumarate [cytosol] + 2 H+ [cytosol]
   Genes: WP_051257110.1

49. D-galacturonate transport via proton symport, reversible (periplasm) (GALURt2rpp)
   D-Galacturonate [periplasm] + H+ [periplasm] <-> D-Galacturonate [cytosol] + H+ [cytosol]
   Genes: WP_029086441.1

50. D-gluconate transport via proton symport, reversible (periplasm) (GLCNt2rpp)
   D-Gluconate [periplasm] + H+ [periplasm] <-> D-Gluconate [cytosol] + H+ [cytosol]

51. D-glucuronate transport via proton symport, reversible (periplasm) (GLCURt2rpp)
   D-Glucuronate [periplasm] + H+ [periplasm] <-> D-Glucuronate [cytosol] + H+ [cytosol]
   Genes: WP_029086441.1

52. L-glutamate transport via proton symport, reversible (periplasm) (GLUt2rpp)
   L-Glutamate [periplasm] + H+ [periplasm] <-> L-Glutamate [cytosol] + H+ [cytosol]
   Genes: WP_029087722.1

53. Glycerol transport via channel (periplasm) (GLYCtpp)
   Glycerol [cytosol] <-> Glycerol [periplasm]
   Genes: none (spontaneous)

54. Guanine transport via diffusion (periplasm) (GUAtpp)
   Guanine [periplasm] <-> Guanine [cytosol]

55. H2O transport via diffusion (periplasm) (H2Otpp)
   H2O [periplasm] <-> H2O [cytosol]
   Genes: WP_029087709.1 (can also be spontaneous)

56. Hydrogen transport diffusion (periplasm) (H2tpp)
   H2 [periplasm] <-> H2 [cytosol]
   Genes: none (spontaneous)

57. Hypoxanthine transport (periplasm) (HYXNtpp)
   Hypoxanthine [periplasm] <-> Hypoxanthine [cytosol]

58. ICITt kt (ICITt_kt)
   H+ [periplasm] + Isocitrate [periplasm] <-> H+ [cytosol] + Isocitrate [cytosol]

59. L-isoleucine reversible transport via proton symport (periplasm) (ILEt2rpp)
   H+ [periplasm] + L-Isoleucine [periplasm] <-> H+ [cytosol] + L-Isoleucine [cytosol]

60. KDO(2)-lipid IV A transport via ABC system (periplasm) (K2L4Aabcpp)
   ATP [cytosol] + H2O [cytosol] + KDO(2)-lipid IV(A) [cytosol] -> ADP [cytosol] + H+ [cytosol] + Phosphate [cytosol] + KDO(2)-lipid IV(A) [periplasm]
   Genes: WP_029086324.1

61. D-Malate transport via proton symport (2 H) (periplasm) (MALDt2_2pp)
   2 H+ [periplasm] + D-Malate [periplasm] -> 2 H+ [cytosol] + D-Malate [cytosol]
   Genes: WP_051257110.1

62. Malate transport via proton symport (2 H) (periplasm) (MALt2_2pp)
   2 H+ [periplasm] + L-Malate [periplasm] -> 2 H+ [cytosol] + L-Malate [cytosol]
   Genes: WP_051257110.1

63. Methanol reversible transport via diffusion (periplasm) (MEOHtrpp)
   Methanol [periplasm] <-> Methanol [cytosol]
   Genes: none (spontaneous)

64. Oxaloacetate transport via proton symport 2 H  periplasm (OAAt2_2pp)
   2 H+ [periplasm] + Oxaloacetate [periplasm] -> 2 H+ [cytosol] + Oxaloacetate [cytosol]
   Genes: WP_051257110.1 or WP_084169186.1

65. Orotate transport via proton symport (2 H) (periplasm) (OROTt2_2pp)
   2 H+ [periplasm] + Orotate [periplasm] -> 2 H+ [cytosol] + Orotate [cytosol]
   Genes: WP_051257110.1

66. Phosphatidate transport via ABC system (n-C14:0, periplasm) (PA140abcpp)
   ATP [cytosol] + H2O [cytosol] + 1,2-ditetradecanoyl-sn-glycerol 3-phosphate [cytosol] -> ADP [cytosol] + H+ [cytosol] + Phosphate [cytosol] + 1,2-ditetradecanoyl-sn-glycerol 3-phosphate [periplasm]
   Genes: WP_029086324.1

67. Phosphatidate transport via ABC system (n-C14:1, periplasm) (PA141abcpp)
   ATP [cytosol] + H2O [cytosol] + 1,2-ditetradec-7-enoyl-sn-glycerol 3-phosphate [cytosol] -> ADP [cytosol] + H+ [cytosol] + Phosphate [cytosol] + 1,2-ditetradec-7-enoyl-sn-glycerol 3-phosphate [periplasm]
   Genes: WP_029086324.1

68. Phosphatidate transport via ABC system (n-C16:0, periplasm) (PA160abcpp)
   ATP [cytosol] + H2O [cytosol] + 1,2-dihexadecanoyl-sn-glycerol 3-phosphate [cytosol] -> ADP [cytosol] + H+ [cytosol] + Phosphate [cytosol] + 1,2-dihexadecanoyl-sn-glycerol 3-phosphate [periplasm]
   Genes: WP_029086324.1

69. Phosphatidate transport via ABC system (n-C16:1, periplasm) (PA161abcpp)
   ATP [cytosol] + H2O [cytosol] + 1,2-dihexadec-9-enoyl-sn-glycerol 3-phosphate [cytosol] -> ADP [cytosol] + H+ [cytosol] + Phosphate [cytosol] + 1,2-dihexadec-9-enoyl-sn-glycerol 3-phosphate [periplasm]
   Genes: WP_029086324.1

70. Phosphatidate transport via ABC system (n-C18:0, periplasm) (PA180abcpp)
   ATP [cytosol] + H2O [cytosol] + 1,2-dioctadecanoyl-sn-glycerol 3-phosphate [cytosol] -> ADP [cytosol] + H+ [cytosol] + Phosphate [cytosol] + 1,2-dioctadecanoyl-sn-glycerol 3-phosphate [periplasm]
   Genes: WP_029086324.1

71. Phosphatidate transport via ABC system (n-C18:1, periplasm) (PA181abcpp)
   ATP [cytosol] + H2O [cytosol] + 1,2-dioctadec-11-enoyl-sn-glycerol 3-phosphate [cytosol] -> ADP [cytosol] + H+ [cytosol] + Phosphate [cytosol] + 1,2-dioctadec-11-enoyl-sn-glycerol 3-phosphate [periplasm]
   Genes: WP_029086324.1

72. Phenylacetic acid transport via sodium symport MSF (PACt3)
   Sodium [periplasm] + Phenylacetic acid [periplasm] <-> Sodium [cytosol] + Phenylacetic acid [cytosol]

73. Phosphatidylethanolamine transport via ABC system (n-C12:0, periplasm) (PE120abcpp)
   ATP [cytosol] + H2O [cytosol] + Phosphatidylethanolamine (didodecanoyl, n-C12:0) [cytosol] -> ADP [cytosol] + H+ [cytosol] + Phosphate [cytosol] + Phosphatidylethanolamine (didodecanoyl, n-C12:0) [periplasm]
   Genes: WP_029086324.1

74. Phosphatidylethanolamine transport via ABC system (n-C14:0, periplasm) (PE140abcpp)
   ATP [cytosol] + H2O [cytosol] + Phosphatidylethanolamine (ditetradecanoyl, n-C14:0) [cytosol] -> ADP [cytosol] + H+ [cytosol] + Phosphate [cytosol] + Phosphatidylethanolamine (ditetradecanoyl, n-C14:0) [periplasm]
   Genes: WP_029086324.1

75. Phosphatidylethanolamine transport via ABC system (n-C14:1, periplasm) (PE141abcpp)
   ATP [cytosol] + H2O [cytosol] + Phosphatidylethanolamine (ditetradec-7-enoyl, n-C14:1) [cytosol] -> ADP [cytosol] + H+ [cytosol] + Phosphate [cytosol] + Phosphatidylethanolamine (ditetradec-7-enoyl, n-C14:1) [periplasm]
   Genes: WP_029086324.1

76. Phosphatidylethanolamine transport via ABC system (n-C16:0, periplasm) (PE160abcpp)
   ATP [cytosol] + H2O [cytosol] + Phosphatidylethanolamine (dihexadecanoyl, n-C16:0) [cytosol] -> ADP [cytosol] + H+ [cytosol] + Phosphate [cytosol] + Phosphatidylethanolamine (dihexadecanoyl, n-C16:0) [periplasm]
   Genes: WP_029086324.1

77. Phosphatidylethanolamine transport via ABC system (n-C16:1, periplasm) (PE161abcpp)
   ATP [cytosol] + H2O [cytosol] + Phosphatidylethanolamine (dihexadec-9enoyl, n-C16:1) [cytosol] -> ADP [cytosol] + H+ [cytosol] + Phosphate [cytosol] + Phosphatidylethanolamine (dihexadec-9enoyl, n-C16:1) [periplasm]
   Genes: WP_029086324.1

78. Phosphatidylethanolamine transport via ABC system (n-C18:0, periplasm) (PE180abcpp)
   ATP [cytosol] + H2O [cytosol] + Phosphatidylethanolamine (dioctadecanoyl, n-C18:0) [cytosol] -> ADP [cytosol] + H+ [cytosol] + Phosphate [cytosol] + Phosphatidylethanolamine (dioctadecanoyl, n-C18:0) [periplasm]
   Genes: WP_029086324.1

79. Phosphatidylethanolamine transport via ABC system (n-C18:1, periplasm) (PE181abcpp)
   ATP [cytosol] + H2O [cytosol] + Phosphatidylethanolamine (dioctadec-11-enoyl, n-C18:1) [cytosol] -> ADP [cytosol] + H+ [cytosol] + Phosphate [cytosol] + Phosphatidylethanolamine (dioctadec-11-enoyl, n-C18:1) [periplasm]
   Genes: WP_029086324.1

80. Phosphatidylglycerol transport via ABC system (n-C12:0, periplasm) (PG120abcpp)
   ATP [cytosol] + H2O [cytosol] + Phosphatidylglycerol (didodecanoyl, n-C12:0) [cytosol] -> ADP [cytosol] + H+ [cytosol] + Phosphate [cytosol] + Phosphatidylglycerol (didodecanoyl, n-C12:0) [periplasm]
   Genes: WP_029086324.1

81. Phosphatidylglycerol transport via ABC system (n-C14:0, periplasm) (PG140abcpp)
   ATP [cytosol] + H2O [cytosol] + Phosphatidylglycerol (ditetradecanoyl, n-C14:0) [cytosol] -> ADP [cytosol] + H+ [cytosol] + Phosphate [cytosol] + Phosphatidylglycerol (ditetradecanoyl, n-C14:0) [periplasm]
   Genes: WP_029086324.1

82. Phosphatidylglycerol transport via ABC system (n-C14:1, periplasm) (PG141abcpp)
   ATP [cytosol] + H2O [cytosol] + Phosphatidylglycerol (ditetradec-7-enoyl, n-C14:1) [cytosol] -> ADP [cytosol] + H+ [cytosol] + Phosphate [cytosol] + Phosphatidylglycerol (ditetradec-7-enoyl, n-C14:1) [periplasm]
   Genes: WP_029086324.1

83. Phosphatidylglycerol transport via ABC system (n-C16:0, periplasm) (PG160abcpp)
   ATP [cytosol] + H2O [cytosol] + Phosphatidylglycerol (dihexadecanoyl, n-C16:0) [cytosol] -> ADP [cytosol] + H+ [cytosol] + Phosphate [cytosol] + Phosphatidylglycerol (dihexadecanoyl, n-C16:0) [periplasm]
   Genes: WP_029086324.1

84. Phosphatidylglycerol transport via ABC system (n-C16:1, periplasm) (PG161abcpp)
   ATP [cytosol] + H2O [cytosol] + Phosphatidylglycerol (dihexadec-9-enoyl, n-C16:1) [cytosol] -> ADP [cytosol] + H+ [cytosol] + Phosphate [cytosol] + Phosphatidylglycerol (dihexadec-9-enoyl, n-C16:1) [periplasm]
   Genes: WP_029086324.1

85. Phosphatidylglycerol transport via ABC system (n-C18:0, periplasm) (PG180abcpp)
   ATP [cytosol] + H2O [cytosol] + Phosphatidylglycerol (dioctadecanoyl, n-C18:0) [cytosol] -> ADP [cytosol] + H+ [cytosol] + Phosphate [cytosol] + Phosphatidylglycerol (dioctadecanoyl, n-C18:0) [periplasm]
   Genes: WP_029086324.1

86. Phosphatidylglycerol transport via ABC system (n-C18:1, periplasm) (PG181abcpp)
   ATP [cytosol] + H2O [cytosol] + Phosphatidylglycerol (dioctadec-11-enoyl, n-C18:1) [cytosol] -> ADP [cytosol] + H+ [cytosol] + Phosphate [cytosol] + Phosphatidylglycerol (dioctadec-11-enoyl, n-C18:1) [periplasm]
   Genes: WP_029086324.1

87. Phosphatidylglycerophosphate transport via ABC system (n-C12:0, periplasm) (PGP120abcpp)
   ATP [cytosol] + H2O [cytosol] + Phosphatidylglycerophosphate (didodecanoyl, n-C12:0) [cytosol] -> ADP [cytosol] + H+ [cytosol] + Phosphate [cytosol] + Phosphatidylglycerophosphate (didodecanoyl, n-C12:0) [periplasm]
   Genes: WP_029086324.1

88. Phosphatidylglycerophosphate transport via ABC system (n-C14:0, periplasm) (PGP140abcpp)
   ATP [cytosol] + H2O [cytosol] + Phosphatidylglycerophosphate (ditetradecanoyl, n-C14:0) [cytosol] -> ADP [cytosol] + H+ [cytosol] + Phosphate [cytosol] + Phosphatidylglycerophosphate (ditetradecanoyl, n-C14:0) [periplasm]
   Genes: WP_029086324.1

89. Phosphatidylglycerophosphate transport via ABC system (n-C14:1, periplasm) (PGP141abcpp)
   ATP [cytosol] + H2O [cytosol] + Phosphatidylglycerophosphate (ditetradec-7-enoyl, n-C14:1) [cytosol] -> ADP [cytosol] + H+ [cytosol] + Phosphate [cytosol] + Phosphatidylglycerophosphate (ditetradec-7-enoyl, n-C14:1) [periplasm]
   Genes: WP_029086324.1

90. Phosphatidylglycerophosphate transport via ABC system (n-C16:0, periplasm) (PGP160abcpp)
   ATP [cytosol] + H2O [cytosol] + Phosphatidylglycerophosphate (dihexadecanoyl, n-C16:0) [cytosol] -> ADP [cytosol] + H+ [cytosol] + Phosphate [cytosol] + Phosphatidylglycerophosphate (dihexadecanoyl, n-C16:0) [periplasm]
   Genes: WP_029086324.1

91. Phosphatidylglycerophosphate transport via ABC system (n-C16:1, periplasm) (PGP161abcpp)
   ATP [cytosol] + H2O [cytosol] + Phosphatidylglycerophosphate (dihexadec-9-enoyl, n-C16:1) [cytosol] -> ADP [cytosol] + H+ [cytosol] + Phosphate [cytosol] + Phosphatidylglycerophosphate (dihexadec-9-enoyl, n-C16:1) [periplasm]
   Genes: WP_029086324.1

92. Phosphatidylglycerophosphate transport via ABC system (n-C18:0, periplasm) (PGP180abcpp)
   ATP [cytosol] + H2O [cytosol] + Phosphatidylglycerophosphate (dioctadecanoyl, n-C18:0) [cytosol] -> ADP [cytosol] + H+ [cytosol] + Phosphate [cytosol] + Phosphatidylglycerophosphate (dioctadecanoyl, n-C18:0) [periplasm]
   Genes: WP_029086324.1

93. Phosphatidylglycerophosphate transport via ABC system (n-C18:1, periplasm) (PGP181abcpp)
   ATP [cytosol] + H2O [cytosol] + Phosphatidylglycerophosphate (dioctadec-11-enoyl, n-C18:1) [cytosol] -> ADP [cytosol] + H+ [cytosol] + Phosphate [cytosol] + Phosphatidylglycerophosphate (dioctadec-11-enoyl, n-C18:1) [periplasm]
   Genes: WP_029086324.1

94. Inorganic diphosphatase (one proton translocation) (periplasm) (PPA_1pp), EC 3.6.1.1
   H2O [cytosol] + Diphosphate [cytosol] -> 2 Phosphate [cytosol] + H+ [periplasm]
   Genes: WP_029087420.1

95. Propanal transport via channel (periplasm) (PPALtpp)
   Propanal [cytosol] <-> Propanal [periplasm]

96. Na+/Propionate symporter (periplasm) (PPAt4pp)
   Sodium [periplasm] + Propionate (n-C3:0) [periplasm] -> Sodium [cytosol] + Propionate (n-C3:0) [cytosol]

97. 3-phenylpropionate transport via proton symport, reversible (periplasm) (PPPNt2rpp)
   H+ [periplasm] + Phenylpropanoate [periplasm] <-> H+ [cytosol] + Phenylpropanoate [cytosol]
   Genes: WP_029087647.1

98. L-proline reversible transport via proton symport (periplasm) (PROt2rpp)
   H+ [periplasm] + L-Proline [periplasm] <-> H+ [cytosol] + L-Proline [cytosol]
   Genes: WP_084169136.1

99. Pyruvate reversible transport via proton symport (periplasm) (PYRt2rpp)
   H+ [periplasm] + Pyruvate [periplasm] <-> H+ [cytosol] + Pyruvate [cytosol]

100. Salmochelin S4 transport via ABC system periplasm (SALCHS4abcpp)
   ATP [cytosol] + H2O [cytosol] + Salmochelin-S4 [cytosol] -> ADP [cytosol] + H+ [cytosol] + Phosphate [cytosol] + Salmochelin-S4 [periplasm]
   Genes: WP_084169092.1

101. Shikimate transport in via proton symport (periplasm) (SKMt2pp)
   H+ [periplasm] + Shikimate [periplasm] -> H+ [cytosol] + Shikimate [cytosol]
   Genes: WP_029086739.1 or WP_084169136.1

102. Succinate transport via proton symport (2 H) (periplasm) (SUCCt2_2pp)
   2 H+ [periplasm] + Succinate [periplasm] -> 2 H+ [cytosol] + Succinate [cytosol]
   Genes: WP_051257110.1

103. D Tartrate facilitated transport periplasm (TARTRDtpp)
   D-tartrate [periplasm] <-> D-tartrate [cytosol]

104. Toluene transport via diffusion (TOLtpp)
   Toluene [periplasm] <-> Toluene [cytosol]

105. Arginine/agmatine antiport (periplasm) (ARGAGMt7pp)
   Agmatine [cytosol] + L-Arginine [periplasm] <-> L-Arginine [cytosol] + Agmatine [periplasm]
   Genes: WP_051257386.1

106. L-arginine transport out via proton antiport (cytoplasm to periplasm) (ARGt3pp)
   L-Arginine [cytosol] + H+ [periplasm] -> H+ [cytosol] + L-Arginine [periplasm]

107. Lysine/Cadaverine antiporter (periplasm) (CADVtpp)
   1,5-Diaminopentane [cytosol] + H+ [periplasm] + L-Lysine [periplasm] -> H+ [cytosol] + L-Lysine [cytosol] + 1,5-Diaminopentane [periplasm]
   Genes: WP_051257386.1

108. L-lysine transport out via proton antiport (cytoplasm to periplasm) (LYSt3pp)
   L-Lysine [cytosol] + H+ [periplasm] -> H+ [cytosol] + L-Lysine [periplasm]
   Genes: WP_029086484.1

109. D-carnitine outward transport (H+ antiport) (CRNDt2rpp)
   D-Carnitine [periplasm] + H+ [periplasm] <-> D-Carnitine [cytosol] + H+ [cytosol]
   Genes: WP_084169136.1

110. L-carnitine/D-carnitine antiporter (periplasm) (CRNt8pp)
   D-Carnitine [cytosol] + L-Carnitine [periplasm] -> L-Carnitine [cytosol] + D-Carnitine [periplasm]

Genes: WP_029086739.1, WP_051257110.1, WP_051257386.1, WP_029087372.1, WP_029087722.1, WP_084169136.1, WP_029085799.1, WP_029087452.1, WP_029086441.1, WP_029087709.1, WP_029086324.1, WP_029086484.1, WP_084169186.1, WP_029087420.1, WP_029087647.1, WP_084169092.1